Organism: Lactuca sativa
Source: MapMan bin assignment (PLAZA 5.0)

Genes assigned to this bin (1):
- Lsat_1_v5_gn_7_116401

MapMan bin: Cellular respiration > oxidative phosphorylation > cytochrome c oxidase complex > accessory assembly components > component COX15
Identifier: 2.4.5.2.3
Parent bin: Cellular respiration > oxidative phosphorylation > cytochrome c oxidase complex > accessory assembly components
